LPS core biosynthesis in Flavobacterium arcticum

Class: Bacterial outer membrane biogenesis. Proteins placed by automatic annotation (unreviewed entries).

Member: lipid IVA 3-deoxy-D-manno-octulosonic acid transferase (EC 2.4.99.12). Genes: DVK85_08040 (A0A345HC80)
  lipid IVA (E. coli) + CMP-3-deoxy-beta-D-manno-octulosonate = alpha-Kdo-(2->6)-lipid IVA (E. coli) + CMP + H(+) [RHEA:28066]
